MapMan bin: Cellular respiration > oxidative phosphorylation > NADH dehydrogenase complex > non-core modules > alpha subcomplex > component NDUFA2
Species: Miscanthus sinensis
Database: MapMan bin assignment (PLAZA 5.0)
Identifier: 2.4.1.4.1.2
Parent bin: Cellular respiration > oxidative phosphorylation > NADH dehydrogenase complex > non-core modules > alpha subcomplex

Genes assigned to this bin (3):
- Misin03G002500
- Misin16G070700
- Misin17G074400
